Organism: Cenchrus purpureus
Source: MapMan bin assignment (PLAZA 5.0)

Reaction center (6):
GWHGAORA002984, GWHGAORA003416, GWHGAORA016469, GWHGAORA030146, GWHGAORA036037, GWHGAORA054661

Component PsbW (3):
GWHGAORA003515, GWHGAORA031419, GWHGAORA044991

Component PsbX (6):
GWHGAORA005944, GWHGAORA027474, GWHGAORA049927, GWHGAORA049935, GWHGAORA055917, GWHGAORA065056

Component PsbY (2):
GWHGAORA013409, GWHGAORA035641

Component PsbZ (3):
GWHGAORA015953, GWHGAORA036036, GWHGAORA044468

Oxygen-evolving center (OEC) extrinsic components (7):
GWHGAORA006743, GWHGAORA029378, GWHGAORA029476, GWHGAORA032127, GWHGAORA044262, GWHGAORA049044, GWHGAORA057097

Component PsbH (1):
GWHGAORA005106

Component PsbK (2):
GWHGAORA002982, GWHGAORA016468

Component PsbR (5):
GWHGAORA036089, GWHGAORA012763, GWHGAORA046654, GWHGAORA009959, GWHGAORA012874

MapMan bin: Photosynthesis > photophosphorylation > photosystem II > PS-II complex
Identifier: 1.1.1.2
Parent bin: Photosynthesis > photophosphorylation > photosystem II
Child terms with annotated genes: Photosynthesis > photophosphorylation > photosystem II > PS-II complex > reaction center complex (6); Photosynthesis > photophosphorylation > photosystem II > PS-II complex > component PsbW (3); Photosynthesis > photophosphorylation > photosystem II > PS-II complex > component PsbX (6); Photosynthesis > photophosphorylation > photosystem II > PS-II complex > component PsbY (2); Photosynthesis > photophosphorylation > photosystem II > PS-II complex > component PsbZ (3); Photosynthesis > photophosphorylation > photosystem II > PS-II complex > oxygen-evolving center (OEC) extrinsic components (7); Photosynthesis > photophosphorylation > photosystem II > PS-II complex > component PsbH (1); Photosynthesis > photophosphorylation > photosystem II > PS-II complex > component PsbK (2); Photosynthesis > photophosphorylation > photosystem II > PS-II complex > component PsbR (5)
